Regulon: Kalax.1307s0001 targets
Species: Kalanchoe marnieriana
Database: PlantRegMap
Method: promoter scan with the factor's binding motif, no further support

Genes with the motif in their promoter (473):
Kalax.0001s0002, Kalax.0001s0023, Kalax.0001s0094, Kalax.0001s0149, Kalax.0001s0153, Kalax.0002s0120, Kalax.0002s0243, Kalax.0003s0200, Kalax.0005s0107, Kalax.0005s0150, Kalax.0005s0198, Kalax.0005s0226, Kalax.0005s0280, Kalax.0006s0010, Kalax.0006s0112, Kalax.0006s0152, Kalax.0006s0211, Kalax.0006s0215, Kalax.0007s0006, Kalax.0007s0007, Kalax.0007s0082, Kalax.0007s0136, Kalax.0007s0191, Kalax.0008s0105, Kalax.0008s0118,
Kalax.0008s0194, Kalax.0009s0068, Kalax.0009s0162, Kalax.0009s0221, Kalax.0010s0077, Kalax.0010s0230, Kalax.0010s0243, Kalax.0011s0053, Kalax.0011s0060, Kalax.0011s0139, Kalax.0011s0198, Kalax.0012s0070, Kalax.0012s0088, Kalax.0012s0133, Kalax.0014s0062, Kalax.0015s0048, Kalax.0015s0105, Kalax.0015s0157, Kalax.0017s0016, Kalax.0017s0178, Kalax.0017s0179, Kalax.0017s0190, Kalax.0020s0123, Kalax.0021s0043, Kalax.0022s0199,
Kalax.0023s0027, Kalax.0023s0038, Kalax.0024s0113, Kalax.0024s0160, Kalax.0025s0022, Kalax.0026s0151, Kalax.0026s0152, Kalax.0026s0191, Kalax.0027s0083, Kalax.0027s0142, Kalax.0028s0155, Kalax.0029s0014, Kalax.0030s0122, Kalax.0031s0010, Kalax.0031s0044, Kalax.0031s0136, Kalax.0032s0060, Kalax.0033s0070, Kalax.0033s0157, Kalax.0034s0149, Kalax.0034s0183, Kalax.0035s0062, Kalax.0035s0117, Kalax.0036s0084, Kalax.0037s0065,
Kalax.0037s0125, Kalax.0038s0021, Kalax.0038s0028, Kalax.0038s0033, Kalax.0038s0038, Kalax.0038s0042, Kalax.0042s0007, Kalax.0042s0014, Kalax.0042s0057, Kalax.0042s0127, Kalax.0044s0047, Kalax.0044s0113, Kalax.0044s0143, Kalax.0045s0097, Kalax.0048s0076, Kalax.0048s0130, Kalax.0050s0077, Kalax.0052s0014, Kalax.0052s0024, Kalax.0056s0001, Kalax.0056s0044, Kalax.0057s0085, Kalax.0058s0045, Kalax.0059s0057, Kalax.0060s0007,
Kalax.0060s0060, Kalax.0060s0102, Kalax.0061s0005, Kalax.0061s0097, Kalax.0063s0012, Kalax.0064s0113, Kalax.0064s0114, Kalax.0065s0003, Kalax.0065s0111, Kalax.0066s0079, Kalax.0067s0049, Kalax.0067s0077, Kalax.0068s0009, Kalax.0068s0031, Kalax.0069s0022, Kalax.0070s0006, Kalax.0070s0010, Kalax.0070s0032, Kalax.0071s0063, Kalax.0072s0051, Kalax.0073s0035, Kalax.0074s0031, Kalax.0077s0073, Kalax.0078s0004, Kalax.0078s0012,
Kalax.0079s0024, Kalax.0081s0112, Kalax.0082s0026, Kalax.0082s0066, Kalax.0084s0017, Kalax.0084s0089, Kalax.0085s0093, Kalax.0088s0051, Kalax.0089s0038, Kalax.0089s0047, Kalax.0089s0086, Kalax.0091s0007, Kalax.0091s0045, Kalax.0091s0094, Kalax.0092s0026, Kalax.0092s0044, Kalax.0092s0063, Kalax.0092s0070, Kalax.0101s0023, Kalax.0102s0077, Kalax.0104s0040, Kalax.0104s0045, Kalax.0104s0051, Kalax.0110s0090, Kalax.0111s0009,
Kalax.0112s0047, Kalax.0113s0012, Kalax.0113s0023, Kalax.0114s0040, Kalax.0114s0041, Kalax.0114s0046, Kalax.0114s0054, Kalax.0114s0056, Kalax.0114s0077, Kalax.0114s0122, Kalax.0119s0004, Kalax.0119s0051, Kalax.0121s0044, Kalax.0122s0003, Kalax.0122s0027, Kalax.0122s0029, Kalax.0125s0022, Kalax.0125s0060, Kalax.0125s0061, Kalax.0129s0004, Kalax.0130s0051, Kalax.0137s0058, Kalax.0139s0013, Kalax.0139s0037, Kalax.0139s0038,
Kalax.0142s0021, Kalax.0147s0023, Kalax.0151s0027, Kalax.0151s0060, Kalax.0153s0016, Kalax.0155s0009, Kalax.0156s0074, Kalax.0157s0002, Kalax.0157s0049, Kalax.0158s0022, Kalax.0159s0023, Kalax.0159s0039, Kalax.0163s0007, Kalax.0163s0012, Kalax.0164s0057, Kalax.0165s0011, Kalax.0165s0023, Kalax.0165s0024, Kalax.0166s0007, Kalax.0166s0074, Kalax.0167s0023, Kalax.0172s0018, Kalax.0175s0013, Kalax.0177s0008, Kalax.0177s0042,
Kalax.0177s0058, Kalax.0179s0048, Kalax.0180s0041, Kalax.0180s0058, Kalax.0181s0064, Kalax.0182s0058, Kalax.0183s0045, Kalax.0186s0062, Kalax.0189s0023, Kalax.0189s0058, Kalax.0189s0068, Kalax.0190s0048, Kalax.0195s0038, Kalax.0196s0018, Kalax.0197s0046, Kalax.0198s0011, Kalax.0199s0046, Kalax.0199s0070, Kalax.0200s0033, Kalax.0205s0002, Kalax.0205s0053, Kalax.0207s0014, Kalax.0208s0011, Kalax.0211s0035, Kalax.0215s0004,
Kalax.0220s0003, Kalax.0221s0004, Kalax.0221s0022, Kalax.0222s0018, Kalax.0223s0007, Kalax.0223s0038, Kalax.0223s0040, Kalax.0225s0017, Kalax.0226s0050, Kalax.0227s0021, Kalax.0227s0057, Kalax.0229s0013, Kalax.0229s0027, Kalax.0229s0072, Kalax.0229s0073, Kalax.0230s0048, Kalax.0231s0020, Kalax.0234s0067, Kalax.0235s0022, Kalax.0239s0049, Kalax.0240s0014, Kalax.0242s0010, Kalax.0245s0011, Kalax.0248s0026, Kalax.0255s0006,
Kalax.0258s0034, Kalax.0258s0079, Kalax.0261s0026, Kalax.0263s0063, Kalax.0265s0012, Kalax.0265s0044, Kalax.0268s0044, Kalax.0270s0019, Kalax.0270s0045, Kalax.0272s0028, Kalax.0275s0002, Kalax.0275s0044, Kalax.0279s0003, Kalax.0279s0022, Kalax.0279s0028, Kalax.0279s0053, Kalax.0286s0011, Kalax.0290s0010, Kalax.0294s0028, Kalax.0296s0027, Kalax.0298s0038, Kalax.0299s0016, Kalax.0300s0005, Kalax.0304s0032, Kalax.0305s0035,
Kalax.0310s0007, Kalax.0313s0016, Kalax.0315s0012, Kalax.0315s0026, Kalax.0321s0002, Kalax.0321s0023, Kalax.0327s0036, Kalax.0333s0025, Kalax.0333s0046, Kalax.0335s0012, Kalax.0335s0028, Kalax.0341s0025, Kalax.0345s0022, Kalax.0345s0028, Kalax.0346s0027, Kalax.0351s0038, Kalax.0351s0054, Kalax.0351s0056, Kalax.0352s0014, Kalax.0356s0037, Kalax.0358s0019, Kalax.0359s0012, Kalax.0359s0017, Kalax.0359s0018, Kalax.0364s0024,
Kalax.0369s0015, Kalax.0369s0025, Kalax.0371s0020, Kalax.0372s0023, Kalax.0375s0052, Kalax.0377s0014, Kalax.0377s0019, Kalax.0377s0042, Kalax.0379s0009, Kalax.0383s0038, Kalax.0386s0030, Kalax.0387s0002, Kalax.0394s0050, Kalax.0397s0031, Kalax.0399s0041, Kalax.0401s0015, Kalax.0402s0008, Kalax.0402s0012, Kalax.0409s0005, Kalax.0410s0022, Kalax.0417s0006, Kalax.0417s0024, Kalax.0420s0036, Kalax.0423s0015, Kalax.0435s0006,
Kalax.0436s0012, Kalax.0437s0028, Kalax.0442s0009, Kalax.0444s0016, Kalax.0445s0043, Kalax.0445s0044, Kalax.0445s0051, Kalax.0457s0035, Kalax.0458s0015, Kalax.0459s0016, Kalax.0460s0010, Kalax.0464s0023, Kalax.0464s0024, Kalax.0464s0037, Kalax.0467s0023, Kalax.0468s0031, Kalax.0475s0002, Kalax.0476s0010, Kalax.0481s0029, Kalax.0483s0002, Kalax.0485s0008, Kalax.0485s0010, Kalax.0487s0003, Kalax.0491s0033, Kalax.0491s0035,
Kalax.0494s0011, Kalax.0494s0012, Kalax.0499s0008, Kalax.0500s0010, Kalax.0508s0002, Kalax.0510s0017, Kalax.0512s0019, Kalax.0516s0001, Kalax.0516s0035, Kalax.0530s0029, Kalax.0534s0017, Kalax.0536s0027, Kalax.0537s0018, Kalax.0543s0025, Kalax.0545s0005, Kalax.0548s0017, Kalax.0570s0001, Kalax.0575s0020, Kalax.0579s0030, Kalax.0585s0017, Kalax.0586s0011, Kalax.0598s0007, Kalax.0605s0011, Kalax.0607s0017, Kalax.0608s0031,
Kalax.0612s0002, Kalax.0630s0003, Kalax.0630s0007, Kalax.0632s0020, Kalax.0636s0019, Kalax.0645s0005, Kalax.0672s0021, Kalax.0672s0028, Kalax.0678s0009, Kalax.0690s0010, Kalax.0691s0008, Kalax.0693s0013, Kalax.0703s0014, Kalax.0706s0004, Kalax.0710s0016, Kalax.0711s0011, Kalax.0725s0004, Kalax.0726s0018, Kalax.0729s0009, Kalax.0730s0007, Kalax.0733s0005, Kalax.0746s0007, Kalax.0754s0003, Kalax.0755s0004, Kalax.0759s0007,
Kalax.0770s0005, Kalax.0774s0006, Kalax.0775s0006, Kalax.0779s0007, Kalax.0785s0022, Kalax.0792s0007, Kalax.0798s0003, Kalax.0798s0009, Kalax.0803s0025, Kalax.0804s0003, Kalax.0805s0010, Kalax.0811s0004, Kalax.0828s0019, Kalax.0850s0016, Kalax.0858s0002, Kalax.0873s0001, Kalax.0878s0002, Kalax.0885s0009, Kalax.0902s0008, Kalax.0902s0009, Kalax.0931s0001, Kalax.0942s0011, Kalax.0949s0011, Kalax.0964s0004, Kalax.0964s0010,
Kalax.0967s0007, Kalax.0980s0008, Kalax.0999s0004, Kalax.1002s0003, Kalax.1002s0013, Kalax.1012s0005, Kalax.1018s0009, Kalax.1022s0002, Kalax.1022s0005, Kalax.1024s0011, Kalax.1028s0002, Kalax.1041s0004, Kalax.1045s0003, Kalax.1047s0002, Kalax.1098s0002, Kalax.1103s0007, Kalax.1140s0001, Kalax.1172s0006, Kalax.1174s0001, Kalax.1174s0002, Kalax.1190s0002, Kalax.1200s0011, Kalax.1205s0003, Kalax.1231s0002, Kalax.1255s0003,
Kalax.1262s0007, Kalax.1270s0009, Kalax.1296s0005, Kalax.1307s0001, Kalax.1320s0001, Kalax.1325s0011, Kalax.1328s0003, Kalax.1331s0001, Kalax.1368s0002, Kalax.1372s0002, Kalax.1384s0001, Kalax.1386s0002, Kalax.1411s0002, Kalax.1424s0005, Kalax.1444s0003, Kalax.1483s0002, Kalax.1486s0003, Kalax.1565s0002, Kalax.1587s0001, Kalax.1667s0003, Kalax.1670s0007, Kalax.1821s0001, Kalax.1945s0001
